Urea degradation in Staphylococcus simiae CCM 7213 = CCUG 51256

Class: Nitrogen metabolism. Proteins placed by automatic annotation (unreviewed entries).

Sub-pathway: CO(2) and NH(3) from urea (urease route)
Step 1 of 1: urease (EC 3.5.1.5). Genes: ureA (SS7213T_01316, G5JFP9), ureB (SS7213T_01321, G5JFQ0), ureC (SS7213T_01326, G5JFQ1)
  urea + 2 H2O + H(+) = hydrogencarbonate + 2 NH4(+) [RHEA:20557]
